DTTP biosynthesis in Lacibacter sediminis

Class: Pyrimidine metabolism. Proteins placed by automatic annotation (unreviewed entries).

Member: thymidylate synthase (EC 2.1.1.45). Genes: thyA (H4075_07445, A0A7G5XKK6)
  dUMP + (6R)-5,10-methylene-5,6,7,8-tetrahydrofolate = 7,8-dihydrofolate + dTMP [RHEA:12104]
